UDP-N-acetyl-alpha-D-glucosamine biosynthesis in Chromohalobacter marismortui

Class: Nucleotide-sugar biosynthesis. Proteins placed by automatic annotation (unreviewed entries).

Sub-pathway: UDP-N-acetyl-alpha-D-glucosamine from N-acetyl-alpha-D-glucosamine 1-phosphate
Step 1 of 1: UDP-N-acetylglucosamine diphosphorylase (EC 2.7.7.23); glucosamine-1-phosphate N-acetyltransferase (EC 2.3.1.157). Genes: glmU (C8E00_104399, A0A4R7NNH5)
  N-acetyl-alpha-D-glucosamine 1-phosphate + UTP + H(+) = UDP-N-acetyl-alpha-D-glucosamine + diphosphate [RHEA:13509]
  alpha-D-glucosamine 1-phosphate + acetyl-CoA = N-acetyl-alpha-D-glucosamine 1-phosphate + CoA + H(+) [RHEA:13725]
